L-methionine biosynthesis via de novo pathway in Ewingella americana ATCC 33852

Class: Amino-acid biosynthesis. Proteins placed by automatic annotation (unreviewed entries).

Sub-pathway: L-homoserine from L-aspartate
Step 1 of 3: aspartate kinase (EC 2.7.2.4). Genes: GEAM_3297 (A0A085G6Z3)
  L-aspartate + ATP = 4-phospho-L-aspartate + ADP [RHEA:23776]
Step 1 of 3: aspartate kinase (EC 2.7.2.4); homoserine dehydrogenase (EC 1.1.1.3). Genes: GEAM_3777 (A0A085G3Z8), GEAM_0210 (A0A085GPT9)
  L-aspartate + ATP = 4-phospho-L-aspartate + ADP [RHEA:23776]
  L-homoserine + NAD(+) = L-aspartate 4-semialdehyde + NADH + H(+) [RHEA:15757]
  L-homoserine + NADP(+) = L-aspartate 4-semialdehyde + NADPH + H(+) [RHEA:15761]
Step 2 of 3: aspartate-semialdehyde dehydrogenase (EC 1.2.1.11). Genes: asd (GEAM_3468, A0A085G5B0)
  L-aspartate 4-semialdehyde + phosphate + NADP(+) = 4-phospho-L-aspartate + NADPH + H(+) [RHEA:24284]

Sub-pathway: L-methionine from L-homocysteine (MetE route)
Step 1 of 1: 5-methyltetrahydropteroyltriglutamate--homocysteine S-methyltransferase (EC 2.1.1.14). Genes: metE (GEAM_3879, A0A085G3H5)
  5-methyltetrahydropteroyltri-L-glutamate + L-homocysteine = tetrahydropteroyltri-L-glutamate + L-methionine [RHEA:21196]

Sub-pathway: L-methionine from L-homocysteine (MetH route)
Step 1 of 1: methionine synthase (EC 2.1.1.13). Genes: metH (GEAM_3308, A0A085G704)
  (6S)-5-methyl-5,6,7,8-tetrahydrofolate + L-homocysteine = (6S)-5,6,7,8-tetrahydrofolate + L-methionine [RHEA:11172]

Sub-pathway: O-succinyl-L-homoserine from L-homoserine
Step 1 of 1: homoserine O-succinyltransferase (EC 2.3.1.46). Genes: metA (GEAM_3313, A0A085G709)
  L-homoserine + succinyl-CoA = O-succinyl-L-homoserine + CoA [RHEA:22008]
